Cell cycle organisation > DNA replication > elongation > DNA polymerase alpha complex > primase component POLA4
Lotus japonicus, MapMan bin assignment (PLAZA 5.0)

Identifier: 13.2.3.1.4
Parent bin: Cell cycle organisation > DNA replication > elongation > DNA polymerase alpha complex

Genes assigned to this bin (1):
- Lj1g0018659
